EMBL GEMs Dokdonia donghaensis DSW 1: Nucleotides and nucleic acids
Organism: Dokdonia donghaensis DSW 1
3 reactions and 3 genes.
The model file names no subsystems; reactions are grouped by the subsystem or pathway that their identifiers have in BiGG, VMH, KEGG or MetaCyc, so a group may be only a fragment of its pathway.

1. Deoxycytidine kinase, EC 2.7.1.145, 2.7.1.213, 2.7.1.74
   ATP + Deoxycytidine -> ADP + DCMP + H+  (cytosol)
   Genes: WP_021778044.1

2. Deoxyinosine kinase
   ATP + Deoxyinosine -> ADP + DIMP  (cytosol)
   Genes: WP_081964983.1

3. Phosphoribosylaminoimidazole synthetase, EC 6.3.3.1
   ATP + 2-(Formamido)-N1-(5-phospho-D-ribosyl)acetamidine -> ADP + 5-amino-1-(5-phospho-D-ribosyl)imidazole + H+ + Phosphate  (cytosol)
   Genes: WP_035324514.1

Genes: WP_021778044.1, WP_081964983.1, WP_035324514.1